Monobactam biosynthesis - Dyella stictolepturae 20L07
KEGG pathway dsg00261
Organism: Dyella stictolepturae 20L07 (Prokaryotes > Bacteria > other Gammaproteobacteria > Lysobacterales)
Genes are placed on KEGG's reference pathway by orthology. The organism may not use every step.
Only part of this genome's gene assignments is listed here.
Class: Metabolism > Biosynthesis of other secondary metabolites

[Reactions]
  (2S,4S)-4-Hydroxy-2,3,4,5-tetrahydrodipicolinate => 2,3,4,5-Tetrahydrodipicolinate. 2,3,4,5-Tetrahydrodipicolinate + NAD+ + H2O <=> (2S,4S)-4-Hydroxy-2,3,4,5-tetrahydrodipicolinate + NADH + H+ (R04198, EC 1.17.1.8). Catalysed by 4-hydroxy-tetrahydrodipicolinate reductase: dapB (ACQZ29_06520).
  (2S,4S)-4-Hydroxy-2,3,4,5-tetrahydrodipicolinate => 2,3,4,5-Tetrahydrodipicolinate. 2,3,4,5-Tetrahydrodipicolinate + NADP+ + H2O <=> (2S,4S)-4-Hydroxy-2,3,4,5-tetrahydrodipicolinate + NADPH + H+ (R04199, EC 1.17.1.8). Catalysed by 4-hydroxy-tetrahydrodipicolinate reductase: dapB.
